One subsystem of Path2Models BMID000000140964, a genome-scale metabolic model of Vitis vinifera: 12 reactions and 16 genes.
The model assigns no subsystems; reactions are grouped by the KEGG pathway of their KEGG reaction, so a group may be only a fragment of its pathway. Arrows are two-way because the pipeline did not curate directions.

1. dethiobiotin:sulfur sulfurtransferase, EC 2.8.1.6
   2 H(+) + dethiobiotin(1-) + 2 S-adenosyl-L-methionine + 2 e(-) + a sulfur acceptor ⇌ biotin + 2 5'-deoxyadenosine + 2 L-methionine zwitterion  (intracellular)
   Genes: LOC100255986
   KEGG R01078

2. 3-hydroxyglutaryl-[acp]-methyl-ester:NADP+ oxidoreductase, EC 1.1.1.100
   H(+) + NADPH + 3-Ketoglutaryl-[acp] methyl ester ⇌ NADP(+) + 3-Hydroxyglutaryl-[acp] methyl ester  (intracellular)
   Genes: LOC100241750 or LOC100246875 or LOC100254351 or LOC100257887
   KEGG R10116

3. 3-hydroxyglutaryl-[acp]-methyl-ester hydro-lyase, EC 4.2.1.59
   H2O + Enoylglutaryl-[acp] methyl ester ⇌ 3-Hydroxyglutaryl-[acp] methyl ester  (intracellular)
   Genes: LOC100264168 or LOC100266972
   KEGG R10117

4. glutaryl-[acp]-methyl-ester:NADP+ oxidoreductase, EC 1.3.1.10
   H(+) + NADPH + Enoylglutaryl-[acp] methyl ester ⇌ NADP(+) + Glutaryl-[acp] methyl ester  (intracellular)
   Genes: LOC100241680 or LOC100250344
   KEGG R10118

5. glutaryl-[acp]-methyl-ester:malonyl-[acyl-carrier protein] C-acyltransferase (decarboxylating), EC 2.3.1.179, 2.3.1.41
   CO(2) + holo-[acyl-carrier protein] + 3-Ketopimeloyl-[acp] methyl ester ⇌ carboxyacetyl-[acyl-carrier protein] + Glutaryl-[acp] methyl ester  (intracellular)
   Genes: LOC100242694 or LOC100244832 or LOC100253210 or LOC100258842 or LOC100262737
   KEGG R10119

6. malonyl-[acyl-carrier protein]-methyl-ester:malonyl-[acyl-carrier protein] C-acyltransferase, EC 2.3.1.179, 2.3.1.41
   CO(2) + holo-[acyl-carrier protein] + 3-Ketoglutaryl-[acp] methyl ester ⇌ carboxyacetyl-[acyl-carrier protein] + Malonyl-[acp] methyl ester  (intracellular)
   Genes: LOC100242694 or LOC100244832 or LOC100253210 or LOC100258842 or LOC100262737
   KEGG R10115

7. 3-hydroxypimeloyl-[acp]-methyl-ester:NADP+ oxidoreductase, EC 1.1.1.100
   H(+) + NADPH + 3-Ketopimeloyl-[acp] methyl ester ⇌ NADP(+) + 3-Hydroxypimeloyl-[acp] methyl ester  (intracellular)
   Genes: LOC100241750 or LOC100246875 or LOC100254351 or LOC100257887
   KEGG R10120

8. 3-hydroxypimeloyl-[acp]-methyl-ester hydro-lyase, EC 4.2.1.59
   H2O + Enoylpimeloyl-[acp] methyl ester ⇌ 3-Hydroxypimeloyl-[acp] methyl ester  (intracellular)
   Genes: LOC100264168 or LOC100266972
   KEGG R10121

9. pimelyl-[acyl-carrier protein]-methyl-ester:NADP+ oxidoreductase, EC 1.3.1.10
   H(+) + NADPH + Enoylpimeloyl-[acp] methyl ester ⇌ Pimelyl-[acyl-carrier protein] methyl ester + NADP(+)  (intracellular)
   Genes: LOC100241680 or LOC100250344
   KEGG R10122

10. S-Adenosyl-L-methionine:8-amino-7-oxononanoate aminotransferase, EC 2.6.1.62
   8-amino-7-oxononanoic acid zwitterion + S-adenosyl-L-methionine ⇌ 7,8-diaminononanoate cation + S-adenosyl-4-methylthio-2-oxobutanoate  (intracellular)
   Genes: LOC100259784
   KEGG R03231

11. 6-Carboxyhexanoyl-CoA:L-alanine C-carboxyhexanoyltransferase (decarboxylating), EC 2.3.1.47
   H(+) + L-alanine zwitterion + pimeloyl-CoA(5-) ⇌ 8-amino-7-oxononanoic acid zwitterion + CoA + CO(2)  (intracellular)
   Genes: LOC100268118
   KEGG R03210

12. RXN-11484.c, EC 2.3.1.47
   8-amino-7-oxononanoic acid zwitterion + CO(2) + holo-[acyl-carrier protein] ⇌ Pimelyl-[acyl-carrier protein] + L-alanine zwitterion  (intracellular)
   Genes: LOC100268118
   KEGG R10124

Subsystem: Biotin metabolism